Phospholipid biosynthesis in Streptococcus mutans GS-5

Genome GCF_000271865.1 (Bacilli); 5 of 8 orthologous groups present.

- PlsC, 1-acyl-sn-glycerol-3-phosphate acyltransferase (COG0204; EC 2.3.1.51): SMUGS5_RS02820 (WP_002261917.1, 250 aa)
- CdsA, CDP-diglyceride synthetase (COG0575; EC 2.7.7.41): SMUGS5_RS08135 (WP_014835027.1, 264 aa)
- Cls, Phosphatidylserine/phosphatidylglycerophosphate/cardiolipin synthase (COG1502; EC 2.7.8.8): SMUGS5_RS04435 (WP_002262851.1, 512 aa)
- PgsA, Phosphatidylglycerophosphate synthase (COG0558; EC 2.7.8.5): SMUGS5_RS09730 (WP_002262451.1, 180 aa)
- PgpB, Membrane-associated phospholipid phosphatase (COG0671; EC 3.1.3.27): SMUGS5_RS04040 (WP_080047966.1, 180 aa), SMUGS5_RS07670 (WP_002264049.1, 216 aa)
Not found in this genome: PlsB (COG2937), Psd (COG0688), PgpA (COG1267)
